L-isoleucine biosynthesis in Streptomyces nodosus

Class: Amino-acid biosynthesis. Proteins placed by automatic annotation (unreviewed entries).

Sub-pathway: 2-oxobutanoate from pyruvate
Step 1 of 3: (R)-citramalate synthase (EC 2.3.3.21). Genes: SNOD_23460 (A0A0B5DHK2)
  pyruvate + acetyl-CoA + H2O = (3R)-citramalate + CoA + H(+) [RHEA:19045]

Sub-pathway: L-isoleucine from 2-oxobutanoate
Step 1 of 4: acetolactate synthase (EC 2.2.1.6). Genes: SNOD_23370 (A0A0B5DG35), SNOD_23365 (A0A0B5DRG7)
  2 pyruvate + H(+) = (2S)-2-acetolactate + CO2 [RHEA:25249]
Step 2 of 4: ketol-acid reductoisomerase (NADP(+)) (EC 1.1.1.86); ketol-acid reductoisomerase [NAD(P)(+)] (EC 1.1.1.383). Genes: ilvC (SNOD_23375, A0A0B5DHJ2)
  (2R)-2,3-dihydroxy-3-methylbutanoate + NADP(+) = (2S)-2-acetolactate + NADPH + H(+) [RHEA:22068]
  (2R,3R)-2,3-dihydroxy-3-methylpentanoate + NADP(+) = (S)-2-ethyl-2-hydroxy-3-oxobutanoate + NADPH + H(+) [RHEA:13493]
Step 3 of 4: dihydroxy-acid dehydratase (EC 4.2.1.9). Genes: ilvD (SNOD_18810, A0A0B5DPA2)
  (2R,3R)-2,3-dihydroxy-3-methylpentanoate = (S)-3-methyl-2-oxopentanoate + H2O [RHEA:27694]
  (2R)-2,3-dihydroxy-3-methylbutanoate = 3-methyl-2-oxobutanoate + H2O [RHEA:24809]
Step 4 of 4: branched-chain-amino-acid transaminase (EC 2.6.1.42). Genes: SNOD_23420 (A0A0B5DRH5)
  L-isoleucine + 2-oxoglutarate = (S)-3-methyl-2-oxopentanoate + L-glutamate [RHEA:24801]
  L-leucine + 2-oxoglutarate = 4-methyl-2-oxopentanoate + L-glutamate [RHEA:18321]
  L-valine + 2-oxoglutarate = 3-methyl-2-oxobutanoate + L-glutamate [RHEA:24813]

Not placed at a step:
Other members. Genes: SNOD_21010 (A0A0B5DF04)
